Organism: Cucumis sativus
Source: MapMan bin assignment (MapMan store resource 536)

Genes assigned to this bin (10):
csav3_6g006610, csav3_1g032490, csav3_1g038760, csav3_2g007470, csav3_1g032500, csav3_2g007480, csav3_2g029980, csav3_1g032480, csav3_2g029990, csav3_1g011670

MapMan bin: Solute transport > carrier-mediated transport > DMT superfamily > organic cation transporter (PUP)
Identifier: 24.2.1.6
Parent bin: Solute transport > carrier-mediated transport > DMT superfamily
